A KEGG organism pathway
Organism: Phocoenobacter atlanticus (Prokaryotes > Bacteria > other Gammaproteobacteria > Phocoenobacter)
Genes are placed on KEGG's reference pathway by orthology. The organism may not use every step.

Reactions:
  3-Oxopropanoate => Acetyl-CoA. 3-Oxopropanoate + CoA + NAD+ <=> Acetyl-CoA + CO2 + NADH + H+ (R00705, EC 1.2.1.18, 1.2.1.27). Catalysed by malonate-semialdehyde dehydrogenase (acetylating) / methylmalonate-semialdehyde dehydrogenase: KGI96_00640.
  3-Oxopropanoate => Acetyl-CoA. 3-Oxopropanoate + CoA + NADP+ <=> Acetyl-CoA + CO2 + NADPH + H+ (R00706, EC 1.2.1.18). Catalysed by malonate-semialdehyde dehydrogenase (acetylating) / methylmalonate-semialdehyde dehydrogenase: KGI96_00640.
  (Z)-But-2-ene-1,2,3-tricarboxylate <=> (2S,3R)-3-Hydroxybutane-1,2,3-tricarboxylate. (2S,3R)-3-Hydroxybutane-1,2,3-tricarboxylate <=> (Z)-But-2-ene-1,2,3-tricarboxylate + H2O (R04425, EC 4.2.1.99). Catalysed by aconitate hydratase 2 / 2-methylisocitrate dehydratase: acnB (KGI96_03870).
  Propanoyl phosphate <=> Propanoyl-CoA. Propanoyl-CoA + Orthophosphate <=> Propanoyl phosphate + CoA (R00921, EC 2.3.1.8). Catalysed by phosphate acetyltransferase: pta (KGI96_04235).
  2-Oxobutanoate <=> Propanoyl-CoA. 2-Oxobutanoate + CoA <=> Propanoyl-CoA + Formate (R06987, EC 2.3.1.54). Catalysed by formate C-acetyltransferase: pflB (KGI96_09495).
  Enzyme N6-(dihydrolipoyl)lysine => Enzyme N6-(lipoyl)lysine. Enzyme N6-(dihydrolipoyl)lysine + NAD+ <=> Enzyme N6-(lipoyl)lysine + NADH + H+ (R07618, EC 1.8.1.4). Catalysed by dihydrolipoyl dehydrogenase: lpdA (KGI96_01345).
  Propanoate <=> Propanoyl phosphate. ATP + Propanoate <=> ADP + Propanoyl phosphate (R01353, EC 2.7.2.1). Catalysed by acetate kinase: KGI96_04230.
  Acetyl-CoA => Malonyl-CoA. ATP + Acetyl-CoA + HCO3- <=> ADP + Orthophosphate + Malonyl-CoA (R00742, EC 6.4.1.2). Catalysed by acetyl-CoA carboxylase, biotin carboxylase subunit: accC (KGI96_10195); acetyl-CoA carboxylase carboxyl transferase subunit alpha: accA (KGI96_07930); acetyl-CoA carboxylase carboxyl transferase subunit beta: accD (KGI96_01220); acetyl-CoA carboxylase biotin carboxyl carrier protein: KGI96_10190.
  (S)-Methylmalonate semialdehyde => Propanoyl-CoA. (S)-Methylmalonate semialdehyde + CoA + NAD+ <=> Propanoyl-CoA + CO2 + NADH + H+ (R00935, EC 1.2.1.27). Catalysed by malonate-semialdehyde dehydrogenase (acetylating) / methylmalonate-semialdehyde dehydrogenase: KGI96_00640.
  Succinate <=> Succinyl-CoA. ATP + Succinate + CoA <=> ADP + Orthophosphate + Succinyl-CoA (R00405, EC 6.2.1.5). Catalysed by succinyl-CoA synthetase alpha subunit: sucD (KGI96_00565); succinyl-CoA synthetase beta subunit: sucC (KGI96_00570).
  Methylglyoxal => Hydroxyacetone. Methylglyoxal + NADPH + H+ <=> Hydroxyacetone + NADP+ (R02528, EC 1.1.1.-). Catalysed by NADP-dependent alcohol dehydrogenase: KGI96_03525.
  Propane-1,2-diol <=> (S)-Lactaldehyde. Propane-1,2-diol + NAD+ <=> (S)-Lactaldehyde + NADH + H+ (R02257, EC 1.1.1.77). Catalysed by lactaldehyde reductase: fucO (KGI96_09210).

Name of this pathway: Propanoate metabolism - Phocoenobacter atlanticus
KEGG pathway patl00640
Class: Metabolism > Carbohydrate metabolism
